MapMan bin: Chromatin organisation > post-translational histone modification > histone deacetylation > HD1 histone deacetylase family > class-I histone deacetylase activities > SNL-HDA19 histone deacetylase complex > associated component SAP30
Species: Trochodendron aralioides
Database: MapMan bin assignment (PLAZA 5.0)
Identifier: 12.3.2.1.1.2.4
Parent bin: Chromatin organisation > post-translational histone modification > histone deacetylation > HD1 histone deacetylase family > class-I histone deacetylase activities > SNL-HDA19 histone deacetylase complex

Genes assigned to this bin (7):
TAR381G1410 TAR376G0229 TAR628G1701 TAR625G0170 TAR375G0932 TAR629G1175 TAR374G0729
